Phytohormone action > abscisic acid > perception and signalling > receptor activities > cytoplasm-localized receptor complex > regulatory phosphatase component
Salvia bowleyana, MapMan bin assignment (PLAZA 5.0)

Identifier: 11.1.2.1.1.2
Parent bin: Phytohormone action > abscisic acid > perception and signalling > receptor activities > cytoplasm-localized receptor complex

Genes assigned to this bin (4):
- SalBow4G1535
- SalBow1G8143
- SalBow6G2232
- SalBow1G4678
